Organism: Physcomitrium patens
Source: MapMan bin assignment (MapMan store resource 542)

Genes assigned to this bin (2):
- pp3c24_9060v3.1
- pp3c8_12320v3.1

MapMan bin: External stimuli response > temperature > heat response > organellar chaperone (Clp-p/Clp-m)
Identifier: 26.4.2.4
Parent bin: External stimuli response > temperature > heat response
